Two-component system - Paraburkholderia sprentiae
KEGG pathway pspw02020
Organism: Paraburkholderia sprentiae (Prokaryotes > Bacteria > Betaproteobacteria > Paraburkholderia)
The steps and any description are KEGG's general ones. This genome's genes are matched to them by orthology.
Class: Environmental Information Processing > Signal transduction

## Interactions and regulation (reference wiring, genes placed by orthology)
  Key: -> activation, -| inhibition, => induced expression, =| repressed expression, --- binding, -+- dissociation, ..> indirect effect, -/- lost interaction, ... state change.
  Orthophosphate is linked to phoR (relation type not given)
  phoR -> phoB (phosphorylation)
  Potassium cation is linked to BJG93_05620 [envZ] group (BJG93_05620 [envZ], BJG93_14285 [envZ], BJG93_17645 [envZ], BJG93_08710 [envZ]) (relation type not given)
  BJG93_05620 [envZ] group -> ompR group (ompR, BJG93_14290 [ompR], BJG93_14315 [ompR], BJG93_08715 [ompR], BJG93_05530 [ompR], BJG93_17650 [ompR]) (phosphorylation)
  D-Glucose is linked to BJG93_17565 [rcsC] (relation type not given)
  Copper is linked to BJG93_17695 [cusS]/BJG93_16895 [cusS]/BJG93_25480 [cusS] (relation type not given)
  BJG93_17695 [cusS]/BJG93_16895 [cusS]/BJG93_25480 [cusS] -> BJG93_17700 [cusR]/BJG93_16900 [cusR]/BJG93_25475 [cusR] (phosphorylation)
  L-Noradrenaline/L-Adrenaline -> BJG93_04275 [qseC]
  BJG93_04275 [qseC] -> BJG93_04280 [qseB] (phosphorylation)
  BJG93_04280 [qseB] => BJG93_13205 [fliC]; BJG93_13370 [fliA]; motA/BJG93_08470 [motA]; flhD; flhC
  Potassium cation -> BJG93_08040 [kdpD]
  BJG93_08040 [kdpD] -> kdpE (phosphorylation)
  kdpE => kdpA; kdpB; kdpC
  BJG93_23010 [tctE]/BJG93_23020 [tctE] -> BJG93_23005 [tctD]/BJG93_23025 [tctD] (phosphorylation)
  BJG93_03570 [glnD] -> glnK
  glnK -> BJG93_02815 [glnL]
  Nitrogen is linked to BJG93_02815 [glnL] and BJG93_12380 [ntrY] (relation type not given)
  BJG93_12380 [ntrY] -> esaR (phosphorylation)
  esaR => nifA
  Succinate/(S)-Malate/L-Aspartate is linked to BJG93_11380 [dctB] (relation type not given)
  BJG93_11380 [dctB] -> BJG93_11375 [dctD] (phosphorylation)
  BJG93_11375 [dctD] => dctA group (dctA, BJG93_28735 [dctA], BJG93_11385 [dctA], BJG93_15390 [dctA])
  BJG93_11005 [rpoN]/BJG93_26090 [rpoN] => BJG93_15870 [pilA]
  L-Noradrenaline/L-Adrenaline is linked to BJG93_04275 [qseC] (relation type not given)
  the complex of cheA/BJG93_05020 [cheA] + BJG93_13300 [tsr] group (BJG93_13300 [tsr], BJG93_10920 [tsr], BJG93_21170 [tsr], BJG93_04075 [tsr], BJG93_09595 [tsr], BJG93_28730 [tsr], BJG93_29545 [tsr], BJG93_22425 [mcp], BJG93_21130 [mcp], BJG93_18665 [mcp], BJG93_32155 [mcp], BJG93_02000 [mcp], BJG93_02235 [mcp], BJG93_20045 [mcp], BJG93_24845 [mcp]) + BJG93_13295 [cheW] -> cheY/BJG93_13285 [cheY]/BJG93_05005 [cheY]; BJG93_30780 [cheB] group (BJG93_30780 [cheB], BJG93_13315 [cheB], BJG93_30785 [cheBR], BJG93_17810 [cheBR]); BJG93_07445 [cheV] (phosphorylation)
  BJG93_30780 [cheB] group -| BJG93_13300 [tsr] group (demethylation)
  BJG93_13305 [cheR]/BJG93_30785 [cheBR]/BJG93_17810 [cheBR] -> BJG93_13300 [tsr] group (methylation)
  Oxygen is linked to BJG93_19770 [fixL] (relation type not given)
  BJG93_12255 [regB] -> BJG93_12250 [regA] (phosphorylation)
  BJG93_12250 [regA] => BJG93_11960 [CYC]/BJG93_09210 [CYC]; nifA; petA; BJG93_14490 [CYTB]; BJG93_14495 [CYC1]; BJG93_17155 [cydA]/BJG93_30980 [cydA]/BJG93_11155 [cydA]; cydB; cydX
  3-Hydroxy-palmitic acid methyl ester is linked to BJG93_22335 [phcS] (relation type not given)
  BJG93_22335 [phcS] -> BJG93_22340 [phcR] (phosphorylation)
  flgM -| BJG93_13370 [fliA]

## Genes
  phoR (BJG93_01930): phosphate regulon sensor histidine kinase PhoR [K07636; EC 2.7.13.3]
  phoB (BJG93_01925): phosphate regulon transcriptional regulator PhoB [K07657]
  pstS (BJG93_01900): phosphate ABC transporter substrate-binding protein PstS [K02040]
  pstS (BJG93_28375): phosphate ABC transporter substrate-binding protein PstS [K02040]
  BJG93_05620: HAMP domain-containing protein [K07638; EC 2.7.13.3]
  BJG93_14285: HAMP domain-containing protein [K07638; EC 2.7.13.3]
  BJG93_17645: HAMP domain-containing protein [K07638; EC 2.7.13.3]
  BJG93_08710: HAMP domain-containing protein [K07638; EC 2.7.13.3]
  BJG93_14290: response regulator [K07659]
  BJG93_14315: response regulator [K07659]
  BJG93_08715: response regulator [K07659]
  BJG93_05530: response regulator transcription factor [K07659]
  ompR (BJG93_05615): two-component system response regulator OmpR [K07659]
  BJG93_17650: response regulator [K07659]
  BJG93_19885: PDZ domain-containing protein [K04771; EC 3.4.21.107]
  BJG93_01660: DegQ family serine endoprotease [K04771; EC 3.4.21.107]
  BJG93_26715: trypsin-like peptidase domain-containing protein [K04771; EC 3.4.21.107]
  BJG93_15995: DegQ family serine endoprotease [K04771; EC 3.4.21.107]
  BJG93_05295: efflux RND transporter periplasmic adaptor subunit [K07799]
  BJG93_07055: MdtA/MuxA family multidrug efflux RND transporter periplasmic adaptor subunit [K07799]
  BJG93_22380: efflux RND transporter periplasmic adaptor subunit [K07799]
  BJG93_07060: MdtB/MuxB family multidrug efflux RND transporter permease subunit [K07788]
  BJG93_22385: efflux RND transporter permease subunit [K07788]
  BJG93_07065: efflux RND transporter permease subunit [K07789]
  BJG93_22390: efflux RND transporter permease subunit [K07789]
  BJG93_17695: heavy metal sensor histidine kinase [K07644; EC 2.7.13.3]
  BJG93_16895: heavy metal sensor histidine kinase [K07644; EC 2.7.13.3]
  BJG93_25480: heavy metal sensor histidine kinase [K07644; EC 2.7.13.3]
  BJG93_17700: heavy metal response regulator transcription factor [K07665]
  BJG93_16900: heavy metal response regulator transcription factor [K07665]
  BJG93_25475: heavy metal response regulator transcription factor [K07665]
  BJG93_04275: HAMP domain-containing protein [K07645; EC 2.7.13.3]
  BJG93_04280: response regulator [K07666]
  flhD (BJG93_13265): flagellar transcriptional regulator FlhD [K02403]
  flhD (BJG93_23995): flagellar transcriptional regulator FlhD [K02403]
  flhC (BJG93_13270): flagellar transcriptional regulator FlhC [K02402]
  flhC (BJG93_23990): flagellar transcriptional regulator FlhC [K02402]
  BJG93_13205: flagellin [K02406]
  BJG93_13370: RNA polymerase sigma factor FliA [K02405]
  motA (BJG93_13275): flagellar motor stator protein MotA [K02556]
  BJG93_08470: flagellar motor protein [K02556]
  BJG93_08040: DUF4118 domain-containing protein [K07646; EC 2.7.13.3]
  kdpE (BJG93_08035): two-component system response regulator KdpE [K07667]
  kdpA (BJG93_08055): potassium-transporting ATPase subunit KdpA [K01546]
  kdpB (BJG93_08050): potassium-transporting ATPase subunit KdpB [K01547; EC 7.2.2.6]
  kdpC (BJG93_08045): potassium-transporting ATPase subunit KdpC [K01548]
  BJG93_23010: sensor histidine kinase [K07649; EC 2.7.13.3]
  BJG93_23020: sensor histidine kinase [K07649; EC 2.7.13.3]
  BJG93_23005: response regulator [K07774]
  BJG93_23025: response regulator transcription factor [K07774]
  BJG93_11215: COX15/CtaA family protein [K02259; EC 1.17.99.9]
  dnaA (BJG93_12615): chromosomal replication initiator protein DnaA [K02313]
  mprF (BJG93_04165): bifunctional lysylphosphatidylglycerol flippase/synthetase MprF [K14205; EC 2.3.2.3]
  BJG93_29325: CoA ester lyase [K01644; EC 4.1.3.34]
  BJG93_20440: CoA ester lyase [K01644; EC 4.1.3.34]
  BJG93_21085: CoA ester lyase [K01644; EC 4.1.3.34]
  BJG93_19405: triphosphoribosyl-dephospho-CoA synthase [K05966; EC 2.4.2.52]
  BJG93_29530: 2-hydroxycarboxylate transporter family protein [K11616]
  narH (BJG93_24765): nitrate reductase subunit beta [K00371; EC 1.7.5.1, 1.7.99.-]
  narI (BJG93_24775): respiratory nitrate reductase subunit gamma [K00374; EC 1.7.5.1, 1.7.99.-]
  narJ (BJG93_24770): nitrate reductase molybdenum cofactor assembly chaperone [K00373]
  BJG93_19565: two-component sensor histidine kinase [K07675; EC 2.7.13.3]
  BJG93_17565: response regulator [K07677; EC 2.7.13.3]
  BJG93_17570: response regulator transcription factor [K07687]
  BJG93_13800: response regulator [K07687]
  BJG93_31785: response regulator transcription factor [K07687]
  BJG93_03310: response regulator transcription factor [K07687]
  BJG93_10895: response regulator transcription factor [K07687]
  BJG93_10900: response regulator transcription factor [K07687]
  BJG93_10905: response regulator transcription factor [K07687]
  BJG93_00055: LuxR C-terminal-related transcriptional regulator [K07687]
  BJG93_19560: response regulator transcription factor [K07689]
  BJG93_26845: beta-lactamase [K01467; EC 3.5.2.6]
  BJG93_31800: fimbrial biogenesis outer membrane usher protein [K07347]
  BJG93_26155: AAA family ATPase [K02282]
  tadA (BJG93_32875): Flp pilus assembly complex ATPase component TadA [K02283; EC 7.4.2.8]
  tadA (BJG93_27325): Flp pilus assembly complex ATPase component TadA [K02283; EC 7.4.2.8]
  BJG93_03570: [protein-PII] uridylyltransferase [K00990; EC 2.7.7.59]
  glnK (BJG93_08750): P-II family nitrogen regulator [K04751]
  BJG93_02815: two-component sensor histidine kinase [K07708; EC 2.7.13.3]
  glnA (BJG93_17740): type I glutamate--ammonia ligase [K01915; EC 6.3.1.2]
  glnT (BJG93_31240): type III glutamate--ammonia ligase [K01915; EC 6.3.1.2]
  glnA (BJG93_02810): type I glutamate--ammonia ligase [K01915; EC 6.3.1.2]
  BJG93_24600: glutamine synthetase family protein [K01915; EC 6.3.1.2]
  BJG93_12380: PAS domain-containing sensor histidine kinase [K13598; EC 2.7.13.3]
  esaR (BJG93_12375): response regulator transcription factor EsaR [K13599]
  nifA (BJG93_16500): nif-specific transcriptional activator NifA [K02584]
  nifA (BJG93_028085): nif-specific transcriptional activator NifA [K02584]
  BJG93_01710: sigma-54 dependent transcriptional regulator [K07713]
  BJG93_23130: TIGR00366 family protein [K02106]
  BJG93_29345: acetyl-CoA C-acetyltransferase [K00626; EC 2.3.1.9]
  BJG93_05205: acetyl-CoA C-acyltransferase [K00626; EC 2.3.1.9]
  BJG93_05735: acetyl-CoA C-acyltransferase family protein [K00626; EC 2.3.1.9]
  BJG93_05765: acetyl-CoA C-acetyltransferase [K00626; EC 2.3.1.9]
  BJG93_32470: acetyl-CoA C-acyltransferase [K00626; EC 2.3.1.9]
  BJG93_29030: acetyl-CoA C-acyltransferase family protein [K00626; EC 2.3.1.9]
  BJG93_33695: thiolase domain-containing protein [K00626; EC 2.3.1.9]
  BJG93_06730: acetyl-CoA C-acetyltransferase [K00626; EC 2.3.1.9]
  BJG93_11605: acetyl-CoA C-acetyltransferase [K00626; EC 2.3.1.9]
  BJG93_34005: acetyl-CoA C-acyltransferase [K00626; EC 2.3.1.9]
  BJG93_11380: sensor histidine kinase [K10125; EC 2.7.13.3]
  BJG93_11375: sigma-54 dependent transcriptional regulator [K10126]
  BJG93_28735: dicarboxylate/amino acid:cation symporter [K11103]
  BJG93_11385: dicarboxylate/amino acid:cation symporter [K11103]
  BJG93_15390: C4-dicarboxylate transporter DctA [K11103]
  dctA (BJG93_08180): C4-dicarboxylate transporter DctA [K11103]
  BJG93_11005: RNA polymerase factor sigma-54 [K03092]
  BJG93_26090: RNA polymerase factor sigma-54 [K03092]
  BJG93_15870: pilin [K02650]
  BJG93_13305: chemotaxis protein CheR [K00575; EC 2.1.1.80]
  BJG93_30785: PAS domain-containing protein [K13924; EC 2.1.1.80, 3.1.1.61]
  BJG93_17810: PAS domain-containing protein [K13924; EC 2.1.1.80, 3.1.1.61]
  BJG93_22425: MCP four helix bundle domain-containing protein [K03406]
  BJG93_21130: Cache 3/Cache 2 fusion domain-containing protein [K03406]
  BJG93_18665: cache domain-containing protein [K03406]
  BJG93_32155: cache domain-containing protein [K03406]
  BJG93_02000: cache domain-containing protein [K03406]
  BJG93_02235: MCP four helix bundle domain-containing protein [K03406]
  BJG93_20045: Tar ligand binding domain-containing protein [K03406]
  BJG93_24845: MCP four helix bundle domain-containing protein [K03406]
  BJG93_13300: Tar ligand binding domain-containing protein [K05874]
  BJG93_10920: Tar ligand binding domain-containing protein [K05874]
  BJG93_21170: Tar ligand binding domain-containing protein [K05874]
  BJG93_04075: Tar ligand binding domain-containing protein [K05874]
  BJG93_09595: Tar ligand binding domain-containing protein [K05874]
  BJG93_28730: Tar ligand binding domain-containing protein [K05874]
  BJG93_29545: Tar ligand binding domain-containing protein [K05874]
  BJG93_13295: chemotaxis protein CheW [K03408]
  cheA (BJG93_13290): chemotaxis protein CheA [K03407; EC 2.7.13.3]
  BJG93_05020: MCP four helix bundle domain-containing protein [K03407; EC 2.7.13.3]
  BJG93_13285: response regulator [K03413]
  cheY (BJG93_13320): chemotaxis response regulator CheY [K03413]
  BJG93_05005: response regulator [K03413]
  BJG93_30780: chemotaxis protein CheB [K03412; EC 3.1.1.61, 3.5.1.44]
  BJG93_13315: chemotaxis response regulator protein-glutamate methylesterase [K03412; EC 3.1.1.61, 3.5.1.44]
  BJG93_07445: chemotaxis protein [K03415]
  BJG93_19770: PAS domain S-box protein [K14986; EC 2.7.13.3]
  BJG93_15510: amino acid ABC transporter ATP-binding protein [K10004; EC 7.4.2.1]
  BJG93_29745: amino acid ABC transporter ATP-binding protein [K10004; EC 7.4.2.1]
  gltK (BJG93_15505): glutamate/aspartate ABC transporter permease GltK [K10002]
  BJG93_29740: amino acid ABC transporter permease [K10002]
  BJG93_15500: amino acid ABC transporter permease [K10003]
  BJG93_29735: amino acid ABC transporter permease [K10003]
  BJG93_15495: glutamate/aspartate ABC transporter substrate-binding protein [K10001]
  BJG93_29730: amino acid ABC transporter substrate-binding protein [K10001]
  BJG93_23460: glutamate/aspartate ABC transporter substrate-binding protein [K10001]
  BJG93_31510: asparaginase [K05597; EC 3.5.1.38]
  BJG93_21635: Crp/Fnr family transcriptional regulator [K10914]
  BJG93_12255: HAMP domain-containing histidine kinase [K15011; EC 2.7.13.3]
  BJG93_12250: response regulator transcription factor [K15012]
  petA (BJG93_14485): ubiquinol-cytochrome c reductase iron-sulfur subunit [K00411; EC 7.1.1.8]
  BJG93_14490: cytochrome bc complex cytochrome b subunit [K00412]
  BJG93_14495: cytochrome c1 [K00413]
  BJG93_11960: c-type cytochrome [K08738]
  BJG93_09210: c-type cytochrome [K08738]
  BJG93_17155: cytochrome ubiquinol oxidase subunit I [K00425; EC 7.1.1.7]
  BJG93_30980: cytochrome ubiquinol oxidase subunit I [K00425; EC 7.1.1.7]
  BJG93_11155: cytochrome ubiquinol oxidase subunit I [K00425; EC 7.1.1.7]
  cydB (BJG93_17160): cytochrome d ubiquinol oxidase subunit II [K00426; EC 7.1.1.7]
  cydB (BJG93_30985): cytochrome d ubiquinol oxidase subunit II [K00426; EC 7.1.1.7]
  cydB (BJG93_11160): cytochrome d ubiquinol oxidase subunit II [K00426; EC 7.1.1.7]
  cydX (BJG93_04035): cytochrome bd-I oxidase subunit CydX [K00424; EC 7.1.1.7]
  BJG93_22330: class I SAM-dependent methyltransferase [K19620]
  BJG93_22335: GHKL domain-containing protein [K19621; EC 2.7.13.3]
  BJG93_22340: hybrid sensor histidine kinase/response regulator [K19622]
  BJG93_27055: polysaccharide export protein [K01991]
  BJG93_05055: polysaccharide biosynthesis/export family protein [K01991]
  BJG93_09920: polysaccharide biosynthesis/export family protein [K01991]
  BJG93_05060: low molecular weight phosphotyrosine protein phosphatase [K25307; EC 3.1.3.48]
  BJG93_02925: low molecular weight phosphotyrosine protein phosphatase [K25307; EC 3.1.3.48]
  BJG93_10100: AAA family ATPase [K16692; EC 2.7.10.3]
  BJG93_19060: polysaccharide biosynthesis tyrosine autokinase [K16692; EC 2.7.10.3]
  BJG93_05050: polysaccharide biosynthesis tyrosine autokinase [K16692; EC 2.7.10.3]
  BJG93_09915: polysaccharide biosynthesis tyrosine autokinase [K16692; EC 2.7.10.3]
  BJG93_30390: polysaccharide biosynthesis tyrosine autokinase [K16692; EC 2.7.10.3]
  wecB (BJG93_09775): UDP-N-acetylglucosamine 2-epimerase (non-hydrolyzing) [K01791; EC 5.1.3.14]
  BJG93_08265: FecR domain-containing protein [K07165]
  BJG93_16975: response regulator [K20974; EC 2.7.13.3]
  BJG93_31480: hybrid sensor histidine kinase/response regulator [K20975; EC 2.7.13.3]
  flgM (BJG93_13390): flagellar biosynthesis anti-sigma factor FlgM [K02398]
